ecMitoYeast_batch (mitoYeast-GEM): Reactions with no subsystem (part 21 of 34)
Organism: Saccharomyces cerevisiae S288C
4698 reactions and 1182 genes.

2727. phosphatidyl-L-serine (1-18:0, 2-16:1) transport, ER membrane-Golgi membrane (reversible) (arm) (arm_r_3815_REV)
   phosphatidyl-L-serine (1-18:0, 2-16:1) => pmet_r_3815_REV  (Golgi membrane)
   Genes: NEO1 [YIL048W] or DNF3 [YMR162C]

2728. phosphatidyl-L-serine (1-18:0, 2-16:1) transport, ER membrane-Golgi membrane (reversible) (No1) (r_3815_REVNo1)
   2.1786e-06 holo_prot_P40527 [cytoplasm] + pmet_r_3815_REV [Golgi membrane] => phosphatidyl-L-serine (1-18:0, 2-16:1) [endoplasmic reticulum membrane]
   Genes: NEO1 [YIL048W]

2729. phosphatidyl-L-serine (1-18:0, 2-16:1) [endoplasmic reticulum membrane] SLIME rxn (r_3981)
   phosphatidyl-L-serine (1-18:0, 2-16:1) [endoplasmic reticulum membrane] => 0.762018 phosphatidyl-L-serine backbone [endoplasmic reticulum membrane] + 0.254413 C16:1 chain [cytoplasm] + 0.284483 C18:0 chain [cytoplasm]

2730. phosphatidyl-L-serine (1-18:0, 2-16:1) transport, ER membrane-mitochondrial membrane (r_3767)
   phosphatidyl-L-serine (1-18:0, 2-16:1) [endoplasmic reticulum membrane] => phosphatidyl-L-serine (1-18:0, 2-16:1) [mitochondrial membrane]

2731. phosphatidyl-L-serine (1-18:0, 2-16:1) transport, ER membrane-mitochondrial membrane (reversible) (r_3767_REV)
   phosphatidyl-L-serine (1-18:0, 2-16:1) [mitochondrial membrane] => phosphatidyl-L-serine (1-18:0, 2-16:1) [endoplasmic reticulum membrane]

2732. phosphatidyl-L-serine (1-18:0, 2-16:1) transport, ER membrane-vacuolar membrane (r_3847)
   phosphatidyl-L-serine (1-18:0, 2-16:1) [endoplasmic reticulum membrane] => phosphatidyl-L-serine (1-18:0, 2-16:1) [vacuolar membrane]

2733. phosphatidyl-L-serine (1-18:0, 2-16:1) transport, ER membrane-vacuolar membrane (reversible) (r_3847_REV)
   phosphatidyl-L-serine (1-18:0, 2-16:1) [vacuolar membrane] => phosphatidyl-L-serine (1-18:0, 2-16:1) [endoplasmic reticulum membrane]

2734. phosphatidyl-L-serine (1-18:0, 2-16:1) transport, ER membrane-Golgi membrane (arm) (arm_r_3815)
   phosphatidyl-L-serine (1-18:0, 2-16:1) => pmet_r_3815  (endoplasmic reticulum membrane)
   Genes: NEO1 [YIL048W] or DNF3 [YMR162C]

2735. phosphatidyl-L-serine (1-18:0, 2-16:1) transport, ER membrane-Golgi membrane (No2) (r_3815No2)
   2.1786e-06 holo_prot_Q12674 [cytoplasm] + pmet_r_3815 [endoplasmic reticulum membrane] => phosphatidyl-L-serine (1-18:0, 2-16:1) [Golgi membrane]
   Genes: DNF3 [YMR162C]

2736. phosphatidyl-L-serine (1-18:0, 2-16:1) transport, ER membrane-cell envelope (No1) (r_3895No1)
   phosphatidyl-L-serine (1-18:0, 2-16:1) [endoplasmic reticulum membrane] + 2.1786e-06 holo_prot_P40527 [cytoplasm] => phosphatidyl-L-serine (1-18:0, 2-16:1) [cell envelope]
   Genes: NEO1 [YIL048W]

2737. phosphatidyl-L-serine (1-18:0, 2-16:1) transport, ER membrane-cell envelope (reversible) (No1) (r_3895_REVNo1)
   phosphatidyl-L-serine (1-18:0, 2-16:1) [cell envelope] + 2.1786e-06 holo_prot_P40527 [cytoplasm] => phosphatidyl-L-serine (1-18:0, 2-16:1) [endoplasmic reticulum membrane]
   Genes: NEO1 [YIL048W]

2738. phosphatidyl-L-serine (1-18:0, 2-16:1) transport, ER membrane-Golgi membrane (reversible) (No2) (r_3815_REVNo2)
   2.1786e-06 holo_prot_Q12674 [cytoplasm] + pmet_r_3815_REV [Golgi membrane] => phosphatidyl-L-serine (1-18:0, 2-16:1) [endoplasmic reticulum membrane]
   Genes: DNF3 [YMR162C]

2739. phosphatidyl-L-serine (1-18:1, 2-16:1) transport, ER membrane-Golgi membrane (No1) (r_3816No1)
   2.1786e-06 holo_prot_P40527 [cytoplasm] + pmet_r_3816 [endoplasmic reticulum membrane] => phosphatidyl-L-serine (1-18:1, 2-16:1) [Golgi membrane]
   Genes: NEO1 [YIL048W]

2740. phosphatidyl-L-serine (1-18:1, 2-16:1) transport, ER membrane-Golgi membrane (reversible) (arm) (arm_r_3816_REV)
   phosphatidyl-L-serine (1-18:1, 2-16:1) => pmet_r_3816_REV  (Golgi membrane)
   Genes: NEO1 [YIL048W] or DNF3 [YMR162C]

2741. phosphatidyl-L-serine (1-18:1, 2-16:1) transport, ER membrane-Golgi membrane (reversible) (No1) (r_3816_REVNo1)
   2.1786e-06 holo_prot_P40527 [cytoplasm] + pmet_r_3816_REV [Golgi membrane] => phosphatidyl-L-serine (1-18:1, 2-16:1) [endoplasmic reticulum membrane]
   Genes: NEO1 [YIL048W]

2742. phosphatidyl-L-serine (1-18:1, 2-16:1) [endoplasmic reticulum membrane] SLIME rxn (r_3982)
   phosphatidyl-L-serine (1-18:1, 2-16:1) [endoplasmic reticulum membrane] => 0.760002 phosphatidyl-L-serine backbone [endoplasmic reticulum membrane] + 0.254413 C16:1 chain [cytoplasm] + 0.282467 C18:1 chain [cytoplasm]

2743. phosphatidyl-L-serine (1-18:1, 2-16:1) transport, ER membrane-mitochondrial membrane (r_3768)
   phosphatidyl-L-serine (1-18:1, 2-16:1) [endoplasmic reticulum membrane] => phosphatidyl-L-serine (1-18:1, 2-16:1) [mitochondrial membrane]

2744. phosphatidyl-L-serine (1-18:1, 2-16:1) transport, ER membrane-mitochondrial membrane (reversible) (r_3768_REV)
   phosphatidyl-L-serine (1-18:1, 2-16:1) [mitochondrial membrane] => phosphatidyl-L-serine (1-18:1, 2-16:1) [endoplasmic reticulum membrane]

2745. phosphatidyl-L-serine (1-18:1, 2-16:1) transport, ER membrane-vacuolar membrane (r_3848)
   phosphatidyl-L-serine (1-18:1, 2-16:1) [endoplasmic reticulum membrane] => phosphatidyl-L-serine (1-18:1, 2-16:1) [vacuolar membrane]

2746. phosphatidyl-L-serine (1-18:1, 2-16:1) transport, ER membrane-vacuolar membrane (reversible) (r_3848_REV)
   phosphatidyl-L-serine (1-18:1, 2-16:1) [vacuolar membrane] => phosphatidyl-L-serine (1-18:1, 2-16:1) [endoplasmic reticulum membrane]

2747. phosphatidyl-L-serine (1-18:1, 2-16:1) transport, ER membrane-Golgi membrane (arm) (arm_r_3816)
   phosphatidyl-L-serine (1-18:1, 2-16:1) => pmet_r_3816  (endoplasmic reticulum membrane)
   Genes: NEO1 [YIL048W] or DNF3 [YMR162C]

2748. phosphatidyl-L-serine (1-18:1, 2-16:1) transport, ER membrane-Golgi membrane (No2) (r_3816No2)
   2.1786e-06 holo_prot_Q12674 [cytoplasm] + pmet_r_3816 [endoplasmic reticulum membrane] => phosphatidyl-L-serine (1-18:1, 2-16:1) [Golgi membrane]
   Genes: DNF3 [YMR162C]

2749. phosphatidyl-L-serine (1-18:1, 2-16:1) transport, ER membrane-cell envelope (No1) (r_3896No1)
   phosphatidyl-L-serine (1-18:1, 2-16:1) [endoplasmic reticulum membrane] + 2.1786e-06 holo_prot_P40527 [cytoplasm] => phosphatidyl-L-serine (1-18:1, 2-16:1) [cell envelope]
   Genes: NEO1 [YIL048W]

2750. phosphatidyl-L-serine (1-18:1, 2-16:1) transport, ER membrane-cell envelope (reversible) (No1) (r_3896_REVNo1)
   phosphatidyl-L-serine (1-18:1, 2-16:1) [cell envelope] + 2.1786e-06 holo_prot_P40527 [cytoplasm] => phosphatidyl-L-serine (1-18:1, 2-16:1) [endoplasmic reticulum membrane]
   Genes: NEO1 [YIL048W]

2751. phosphatidyl-L-serine (1-18:1, 2-16:1) transport, ER membrane-Golgi membrane (reversible) (No2) (r_3816_REVNo2)
   2.1786e-06 holo_prot_Q12674 [cytoplasm] + pmet_r_3816_REV [Golgi membrane] => phosphatidyl-L-serine (1-18:1, 2-16:1) [endoplasmic reticulum membrane]
   Genes: DNF3 [YMR162C]

2752. phosphatidyl-L-serine (1-16:0, 2-18:1) transport, ER membrane-Golgi membrane (No1) (r_3817No1)
   2.1786e-06 holo_prot_P40527 [cytoplasm] + pmet_r_3817 [endoplasmic reticulum membrane] => phosphatidyl-L-serine (1-16:0, 2-18:1) [Golgi membrane]
   Genes: NEO1 [YIL048W]

2753. phosphatidyl-L-serine (1-16:0, 2-18:1) transport, ER membrane-Golgi membrane (reversible) (arm) (arm_r_3817_REV)
   phosphatidyl-L-serine (1-16:0, 2-18:1) => pmet_r_3817_REV  (Golgi membrane)
   Genes: NEO1 [YIL048W] or DNF3 [YMR162C]

2754. phosphatidyl-L-serine (1-16:0, 2-18:1) transport, ER membrane-Golgi membrane (reversible) (No1) (r_3817_REVNo1)
   2.1786e-06 holo_prot_P40527 [cytoplasm] + pmet_r_3817_REV [Golgi membrane] => phosphatidyl-L-serine (1-16:0, 2-18:1) [endoplasmic reticulum membrane]
   Genes: NEO1 [YIL048W]

2755. phosphatidyl-L-serine (1-16:0, 2-18:1) [endoplasmic reticulum membrane] SLIME rxn (r_3983)
   phosphatidyl-L-serine (1-16:0, 2-18:1) [endoplasmic reticulum membrane] => 0.762018 phosphatidyl-L-serine backbone [endoplasmic reticulum membrane] + 0.256429 C16:0 chain [cytoplasm] + 0.282467 C18:1 chain [cytoplasm]

2756. phosphatidyl-L-serine (1-16:0, 2-18:1) transport, ER membrane-mitochondrial membrane (r_3769)
   phosphatidyl-L-serine (1-16:0, 2-18:1) [endoplasmic reticulum membrane] => phosphatidyl-L-serine (1-16:0, 2-18:1) [mitochondrial membrane]

2757. phosphatidyl-L-serine (1-16:0, 2-18:1) transport, ER membrane-mitochondrial membrane (reversible) (r_3769_REV)
   phosphatidyl-L-serine (1-16:0, 2-18:1) [mitochondrial membrane] => phosphatidyl-L-serine (1-16:0, 2-18:1) [endoplasmic reticulum membrane]

2758. phosphatidyl-L-serine (1-16:0, 2-18:1) transport, ER membrane-vacuolar membrane (r_3849)
   phosphatidyl-L-serine (1-16:0, 2-18:1) [endoplasmic reticulum membrane] => phosphatidyl-L-serine (1-16:0, 2-18:1) [vacuolar membrane]

2759. phosphatidyl-L-serine (1-16:0, 2-18:1) transport, ER membrane-vacuolar membrane (reversible) (r_3849_REV)
   phosphatidyl-L-serine (1-16:0, 2-18:1) [vacuolar membrane] => phosphatidyl-L-serine (1-16:0, 2-18:1) [endoplasmic reticulum membrane]

2760. phosphatidyl-L-serine (1-16:0, 2-18:1) transport, ER membrane-Golgi membrane (arm) (arm_r_3817)
   phosphatidyl-L-serine (1-16:0, 2-18:1) => pmet_r_3817  (endoplasmic reticulum membrane)
   Genes: NEO1 [YIL048W] or DNF3 [YMR162C]

2761. phosphatidyl-L-serine (1-16:0, 2-18:1) transport, ER membrane-Golgi membrane (No2) (r_3817No2)
   2.1786e-06 holo_prot_Q12674 [cytoplasm] + pmet_r_3817 [endoplasmic reticulum membrane] => phosphatidyl-L-serine (1-16:0, 2-18:1) [Golgi membrane]
   Genes: DNF3 [YMR162C]

2762. phosphatidyl-L-serine (1-16:0, 2-18:1) transport, ER membrane-cell envelope (No1) (r_3897No1)
   phosphatidyl-L-serine (1-16:0, 2-18:1) [endoplasmic reticulum membrane] + 2.1786e-06 holo_prot_P40527 [cytoplasm] => phosphatidyl-L-serine (1-16:0, 2-18:1) [cell envelope]
   Genes: NEO1 [YIL048W]

2763. phosphatidyl-L-serine (1-16:0, 2-18:1) transport, ER membrane-cell envelope (reversible) (No1) (r_3897_REVNo1)
   phosphatidyl-L-serine (1-16:0, 2-18:1) [cell envelope] + 2.1786e-06 holo_prot_P40527 [cytoplasm] => phosphatidyl-L-serine (1-16:0, 2-18:1) [endoplasmic reticulum membrane]
   Genes: NEO1 [YIL048W]

2764. phosphatidyl-L-serine (1-16:0, 2-18:1) transport, ER membrane-Golgi membrane (reversible) (No2) (r_3817_REVNo2)
   2.1786e-06 holo_prot_Q12674 [cytoplasm] + pmet_r_3817_REV [Golgi membrane] => phosphatidyl-L-serine (1-16:0, 2-18:1) [endoplasmic reticulum membrane]
   Genes: DNF3 [YMR162C]

2765. phosphatidyl-L-serine (1-16:1, 2-18:1) transport, ER membrane-Golgi membrane (No1) (r_3818No1)
   2.1786e-06 holo_prot_P40527 [cytoplasm] + pmet_r_3818 [endoplasmic reticulum membrane] => phosphatidyl-L-serine (1-16:1, 2-18:1) [Golgi membrane]
   Genes: NEO1 [YIL048W]

2766. phosphatidyl-L-serine (1-16:1, 2-18:1) transport, ER membrane-Golgi membrane (reversible) (arm) (arm_r_3818_REV)
   phosphatidyl-L-serine (1-16:1, 2-18:1) => pmet_r_3818_REV  (Golgi membrane)
   Genes: NEO1 [YIL048W] or DNF3 [YMR162C]

2767. phosphatidyl-L-serine (1-16:1, 2-18:1) transport, ER membrane-Golgi membrane (reversible) (No1) (r_3818_REVNo1)
   2.1786e-06 holo_prot_P40527 [cytoplasm] + pmet_r_3818_REV [Golgi membrane] => phosphatidyl-L-serine (1-16:1, 2-18:1) [endoplasmic reticulum membrane]
   Genes: NEO1 [YIL048W]

2768. phosphatidyl-L-serine (1-16:1, 2-18:1) [endoplasmic reticulum membrane] SLIME rxn (r_3984)
   phosphatidyl-L-serine (1-16:1, 2-18:1) [endoplasmic reticulum membrane] => 0.760002 phosphatidyl-L-serine backbone [endoplasmic reticulum membrane] + 0.254413 C16:1 chain [cytoplasm] + 0.282467 C18:1 chain [cytoplasm]

2769. phosphatidyl-L-serine (1-16:1, 2-18:1) transport, ER membrane-mitochondrial membrane (r_3770)
   phosphatidyl-L-serine (1-16:1, 2-18:1) [endoplasmic reticulum membrane] => phosphatidyl-L-serine (1-16:1, 2-18:1) [mitochondrial membrane]

2770. phosphatidyl-L-serine (1-16:1, 2-18:1) transport, ER membrane-mitochondrial membrane (reversible) (r_3770_REV)
   phosphatidyl-L-serine (1-16:1, 2-18:1) [mitochondrial membrane] => phosphatidyl-L-serine (1-16:1, 2-18:1) [endoplasmic reticulum membrane]

2771. phosphatidyl-L-serine (1-16:1, 2-18:1) transport, ER membrane-vacuolar membrane (r_3850)
   phosphatidyl-L-serine (1-16:1, 2-18:1) [endoplasmic reticulum membrane] => phosphatidyl-L-serine (1-16:1, 2-18:1) [vacuolar membrane]

2772. phosphatidyl-L-serine (1-16:1, 2-18:1) transport, ER membrane-vacuolar membrane (reversible) (r_3850_REV)
   phosphatidyl-L-serine (1-16:1, 2-18:1) [vacuolar membrane] => phosphatidyl-L-serine (1-16:1, 2-18:1) [endoplasmic reticulum membrane]

2773. phosphatidyl-L-serine (1-16:1, 2-18:1) transport, ER membrane-Golgi membrane (arm) (arm_r_3818)
   phosphatidyl-L-serine (1-16:1, 2-18:1) => pmet_r_3818  (endoplasmic reticulum membrane)
   Genes: NEO1 [YIL048W] or DNF3 [YMR162C]

2774. phosphatidyl-L-serine (1-16:1, 2-18:1) transport, ER membrane-Golgi membrane (No2) (r_3818No2)
   2.1786e-06 holo_prot_Q12674 [cytoplasm] + pmet_r_3818 [endoplasmic reticulum membrane] => phosphatidyl-L-serine (1-16:1, 2-18:1) [Golgi membrane]
   Genes: DNF3 [YMR162C]

2775. phosphatidyl-L-serine (1-16:1, 2-18:1) transport, ER membrane-cell envelope (No1) (r_3898No1)
   phosphatidyl-L-serine (1-16:1, 2-18:1) [endoplasmic reticulum membrane] + 2.1786e-06 holo_prot_P40527 [cytoplasm] => phosphatidyl-L-serine (1-16:1, 2-18:1) [cell envelope]
   Genes: NEO1 [YIL048W]

2776. phosphatidyl-L-serine (1-16:1, 2-18:1) transport, ER membrane-cell envelope (reversible) (No1) (r_3898_REVNo1)
   phosphatidyl-L-serine (1-16:1, 2-18:1) [cell envelope] + 2.1786e-06 holo_prot_P40527 [cytoplasm] => phosphatidyl-L-serine (1-16:1, 2-18:1) [endoplasmic reticulum membrane]
   Genes: NEO1 [YIL048W]

2777. phosphatidyl-L-serine (1-16:1, 2-18:1) transport, ER membrane-Golgi membrane (reversible) (No2) (r_3818_REVNo2)
   2.1786e-06 holo_prot_Q12674 [cytoplasm] + pmet_r_3818_REV [Golgi membrane] => phosphatidyl-L-serine (1-16:1, 2-18:1) [endoplasmic reticulum membrane]
   Genes: DNF3 [YMR162C]

2778. phosphatidyl-L-serine (1-18:0, 2-18:1) transport, ER membrane-Golgi membrane (No1) (r_3819No1)
   2.1786e-06 holo_prot_P40527 [cytoplasm] + pmet_r_3819 [endoplasmic reticulum membrane] => phosphatidyl-L-serine (1-18:0, 2-18:1) [Golgi membrane]
   Genes: NEO1 [YIL048W]

2779. phosphatidyl-L-serine (1-18:0, 2-18:1) transport, ER membrane-Golgi membrane (reversible) (arm) (arm_r_3819_REV)
   phosphatidyl-L-serine (1-18:0, 2-18:1) => pmet_r_3819_REV  (Golgi membrane)
   Genes: NEO1 [YIL048W] or DNF3 [YMR162C]

2780. phosphatidyl-L-serine (1-18:0, 2-18:1) transport, ER membrane-Golgi membrane (reversible) (No1) (r_3819_REVNo1)
   2.1786e-06 holo_prot_P40527 [cytoplasm] + pmet_r_3819_REV [Golgi membrane] => phosphatidyl-L-serine (1-18:0, 2-18:1) [endoplasmic reticulum membrane]
   Genes: NEO1 [YIL048W]

2781. phosphatidyl-L-serine (1-18:0, 2-18:1) [endoplasmic reticulum membrane] SLIME rxn (r_3985)
   phosphatidyl-L-serine (1-18:0, 2-18:1) [endoplasmic reticulum membrane] => 0.790072 phosphatidyl-L-serine backbone [endoplasmic reticulum membrane] + 0.284483 C18:0 chain [cytoplasm] + 0.282467 C18:1 chain [cytoplasm]

2782. phosphatidyl-L-serine (1-18:0, 2-18:1) transport, ER membrane-mitochondrial membrane (r_3771)
   phosphatidyl-L-serine (1-18:0, 2-18:1) [endoplasmic reticulum membrane] => phosphatidyl-L-serine (1-18:0, 2-18:1) [mitochondrial membrane]

2783. phosphatidyl-L-serine (1-18:0, 2-18:1) transport, ER membrane-mitochondrial membrane (reversible) (r_3771_REV)
   phosphatidyl-L-serine (1-18:0, 2-18:1) [mitochondrial membrane] => phosphatidyl-L-serine (1-18:0, 2-18:1) [endoplasmic reticulum membrane]

2784. phosphatidyl-L-serine (1-18:0, 2-18:1) transport, ER membrane-vacuolar membrane (r_3851)
   phosphatidyl-L-serine (1-18:0, 2-18:1) [endoplasmic reticulum membrane] => phosphatidyl-L-serine (1-18:0, 2-18:1) [vacuolar membrane]

2785. phosphatidyl-L-serine (1-18:0, 2-18:1) transport, ER membrane-vacuolar membrane (reversible) (r_3851_REV)
   phosphatidyl-L-serine (1-18:0, 2-18:1) [vacuolar membrane] => phosphatidyl-L-serine (1-18:0, 2-18:1) [endoplasmic reticulum membrane]

2786. phosphatidyl-L-serine (1-18:0, 2-18:1) transport, ER membrane-Golgi membrane (arm) (arm_r_3819)
   phosphatidyl-L-serine (1-18:0, 2-18:1) => pmet_r_3819  (endoplasmic reticulum membrane)
   Genes: NEO1 [YIL048W] or DNF3 [YMR162C]

2787. phosphatidyl-L-serine (1-18:0, 2-18:1) transport, ER membrane-Golgi membrane (No2) (r_3819No2)
   2.1786e-06 holo_prot_Q12674 [cytoplasm] + pmet_r_3819 [endoplasmic reticulum membrane] => phosphatidyl-L-serine (1-18:0, 2-18:1) [Golgi membrane]
   Genes: DNF3 [YMR162C]

2788. phosphatidyl-L-serine (1-18:0, 2-18:1) transport, ER membrane-cell envelope (No1) (r_3899No1)
   phosphatidyl-L-serine (1-18:0, 2-18:1) [endoplasmic reticulum membrane] + 2.1786e-06 holo_prot_P40527 [cytoplasm] => phosphatidyl-L-serine (1-18:0, 2-18:1) [cell envelope]
   Genes: NEO1 [YIL048W]

2789. phosphatidyl-L-serine (1-18:0, 2-18:1) transport, ER membrane-cell envelope (reversible) (No1) (r_3899_REVNo1)
   phosphatidyl-L-serine (1-18:0, 2-18:1) [cell envelope] + 2.1786e-06 holo_prot_P40527 [cytoplasm] => phosphatidyl-L-serine (1-18:0, 2-18:1) [endoplasmic reticulum membrane]
   Genes: NEO1 [YIL048W]

2790. phosphatidyl-L-serine (1-18:0, 2-18:1) transport, ER membrane-Golgi membrane (reversible) (No2) (r_3819_REVNo2)
   2.1786e-06 holo_prot_Q12674 [cytoplasm] + pmet_r_3819_REV [Golgi membrane] => phosphatidyl-L-serine (1-18:0, 2-18:1) [endoplasmic reticulum membrane]
   Genes: DNF3 [YMR162C]

2791. phosphatidyl-L-serine (1-18:1, 2-18:1) transport, ER membrane-Golgi membrane (No1) (r_3820No1)
   2.1786e-06 holo_prot_P40527 [cytoplasm] + pmet_r_3820 [endoplasmic reticulum membrane] => phosphatidyl-L-serine (1-18:1, 2-18:1) [Golgi membrane]
   Genes: NEO1 [YIL048W]

2792. phosphatidyl-L-serine (1-18:1, 2-18:1) transport, ER membrane-Golgi membrane (reversible) (arm) (arm_r_3820_REV)
   phosphatidyl-L-serine (1-18:1, 2-18:1) => pmet_r_3820_REV  (Golgi membrane)
   Genes: NEO1 [YIL048W] or DNF3 [YMR162C]

2793. phosphatidyl-L-serine (1-18:1, 2-18:1) transport, ER membrane-Golgi membrane (reversible) (No1) (r_3820_REVNo1)
   2.1786e-06 holo_prot_P40527 [cytoplasm] + pmet_r_3820_REV [Golgi membrane] => phosphatidyl-L-serine (1-18:1, 2-18:1) [endoplasmic reticulum membrane]
   Genes: NEO1 [YIL048W]

2794. phosphatidyl-L-serine (1-18:1, 2-18:1) [endoplasmic reticulum membrane] SLIME rxn (r_3986)
   phosphatidyl-L-serine (1-18:1, 2-18:1) [endoplasmic reticulum membrane] => 0.788056 phosphatidyl-L-serine backbone [endoplasmic reticulum membrane] + 0.564934 C18:1 chain [cytoplasm]

2795. phosphatidyl-L-serine (1-18:1, 2-18:1) transport, ER membrane-mitochondrial membrane (r_3772)
   phosphatidyl-L-serine (1-18:1, 2-18:1) [endoplasmic reticulum membrane] => phosphatidyl-L-serine (1-18:1, 2-18:1) [mitochondrial membrane]

2796. phosphatidyl-L-serine (1-18:1, 2-18:1) transport, ER membrane-mitochondrial membrane (reversible) (r_3772_REV)
   phosphatidyl-L-serine (1-18:1, 2-18:1) [mitochondrial membrane] => phosphatidyl-L-serine (1-18:1, 2-18:1) [endoplasmic reticulum membrane]

2797. phosphatidyl-L-serine (1-18:1, 2-18:1) transport, ER membrane-vacuolar membrane (r_3852)
   phosphatidyl-L-serine (1-18:1, 2-18:1) [endoplasmic reticulum membrane] => phosphatidyl-L-serine (1-18:1, 2-18:1) [vacuolar membrane]

2798. phosphatidyl-L-serine (1-18:1, 2-18:1) transport, ER membrane-vacuolar membrane (reversible) (r_3852_REV)
   phosphatidyl-L-serine (1-18:1, 2-18:1) [vacuolar membrane] => phosphatidyl-L-serine (1-18:1, 2-18:1) [endoplasmic reticulum membrane]

2799. phosphatidyl-L-serine (1-18:1, 2-18:1) transport, ER membrane-Golgi membrane (arm) (arm_r_3820)
   phosphatidyl-L-serine (1-18:1, 2-18:1) => pmet_r_3820  (endoplasmic reticulum membrane)
   Genes: NEO1 [YIL048W] or DNF3 [YMR162C]

2800. phosphatidyl-L-serine (1-18:1, 2-18:1) transport, ER membrane-Golgi membrane (No2) (r_3820No2)
   2.1786e-06 holo_prot_Q12674 [cytoplasm] + pmet_r_3820 [endoplasmic reticulum membrane] => phosphatidyl-L-serine (1-18:1, 2-18:1) [Golgi membrane]
   Genes: DNF3 [YMR162C]

2801. phosphatidyl-L-serine (1-18:1, 2-18:1) transport, ER membrane-cell envelope (No1) (r_3900No1)
   phosphatidyl-L-serine (1-18:1, 2-18:1) [endoplasmic reticulum membrane] + 2.1786e-06 holo_prot_P40527 [cytoplasm] => phosphatidyl-L-serine (1-18:1, 2-18:1) [cell envelope]
   Genes: NEO1 [YIL048W]

2802. phosphatidyl-L-serine (1-18:1, 2-18:1) transport, ER membrane-cell envelope (reversible) (No1) (r_3900_REVNo1)
   phosphatidyl-L-serine (1-18:1, 2-18:1) [cell envelope] + 2.1786e-06 holo_prot_P40527 [cytoplasm] => phosphatidyl-L-serine (1-18:1, 2-18:1) [endoplasmic reticulum membrane]
   Genes: NEO1 [YIL048W]

2803. phosphatidyl-L-serine (1-18:1, 2-18:1) transport, ER membrane-Golgi membrane (reversible) (No2) (r_3820_REVNo2)
   2.1786e-06 holo_prot_Q12674 [cytoplasm] + pmet_r_3820_REV [Golgi membrane] => phosphatidyl-L-serine (1-18:1, 2-18:1) [endoplasmic reticulum membrane]
   Genes: DNF3 [YMR162C]

2804. draw_prot_P40545
   29.5562 prot_pool => holo_prot_P40545  (cytoplasm)
   Genes: HIS6 [YIL020C]

2805. draw_prot_P40553
   24.1193 prot_pool => holo_prot_P40553  (cytoplasm)
   Genes: DOT5 [YIL010W]

2806. draw_prot_P40559
   108.428 prot_pool => holo_prot_P40559  (cytoplasm)
   Genes: INP51 [YIL002C]

2807. draw_prot_P40580
   28.8039 prot_pool => holo_prot_P40580  (cytoplasm)
   Genes: IRC24 [YIR036C]

2808. draw_prot_P40581
   18.6412 prot_pool => holo_prot_P40581  (cytoplasm)
   Genes: HYR1 [YIR037W]

2809. holo_prot_P40581 translocation
   holo_prot_P40581 [cytoplasm] + 0.00497222 holo_prot_P07213 [mitochondrial outer membrane] + 0.00994444 holo_prot_P23644 [mitochondrial outer membrane] + 0.00994444 holo_prot_P33448 [mitochondrial outer membrane] + 0.00497222 holo_prot_P35180 [mitochondrial outer membrane] + 0.00994444 holo_prot_P49334 [mitochondrial outer membrane] + 0.00994444 holo_prot_P53507 [mitochondrial outer membrane] + 0.00994444 holo_prot_P80967 [mitochondrial outer membrane] => holo prot P40581 [mitochondrial intermembrane space]

2810. draw_prot_P40582
   26.7946 prot_pool => holo_prot_P40582  (cytoplasm)
   Genes: GTT1 [YIR038C]

2811. draw_prot_P40825
   110.058 prot_pool => holo_prot_P40825  (cytoplasm)
   Genes: ALA1 [YOR335C]

2812. holo_prot_P40825 translocation
   38.36 ATP [mitochondrion] + 38.36 H2O [mitochondrion] + 18.9 PMF [mitochondrial intermembrane space] + holo_prot_P40825 [cytoplasm] + 0.0047081 holo_prot_P10507 [mitochondrion] + 0.0047081 holo_prot_P11914 [mitochondrion] + 0.0119136 holo_prot_P0CS90 [mitochondrion] + 0.0238272 holo_prot_P38523 [mitochondrion] + 0.0119136 holo_prot_P42949 [mitochondrion] + 0.0119136 holo_prot_Q01852 [mitochondrion] + 0.0119136 holo_prot_Q07914 [mitochondrion] + 0.0119136 holo_prot_P32897 [mitochondrial membrane] + 0.0119136 holo_prot_P39515 [mitochondrial membrane] + 0.0119136 holo_prot_P53220 [mitochondrial membrane] + 0.0119136 holo_prot_Q02776 [mitochondrial membrane] + 0.00497222 holo_prot_P07213 [mitochondrial outer membrane] + 0.00994444 holo_prot_P23644 [mitochondrial outer membrane] + 0.00994444 holo_prot_P33448 [mitochondrial outer membrane] + 0.00497222 holo_prot_P35180 [mitochondrial outer membrane] + 0.00994444 holo_prot_P49334 [mitochondrial outer membrane] + 0.00994444 holo_prot_P53507 [mitochondrial outer membrane] + 0.00994444 holo_prot_P80967 [mitochondrial outer membrane] => 38.36 ADP [mitochondrion] + 38.36 H+ [mitochondrion] + 38.36 phosphate [mitochondrion] + 18.9 PMF [mitochondrion] + prot_presequence [mitochondrion] + holo_prot_P40825 [mitochondrion]
   Genes: TOM5 [YPR133W-A] and TOM6 [YOR045W] and TOM7 [YNL070W] and TOM20 [YGR082W] and TOM22 [YNL131W] and TOM40 [YMR203W] and TOM70 [YNL121C] and TIM17 [YJL143W] and TIM21 [YGR033C] and TIM23 [YNR017W] and TIM50 [YPL063W] and TIM44 [YIL022W] and PAM16 [YJL104W] and PAM18 [YLR008C] and SSC1 [YJR045C] and MGE1 [YOR232W] and MAS1 [YLR163C] and MAS2 [YHR024C] and ALA1 [YOR335C]

2813. draw_prot_P40857
   24.5105 prot_pool => holo_prot_P40857  (cytoplasm)
   Genes: PHS1 [YJL097W]

2814. draw_prot_P40884
   67.556 prot_pool => holo_prot_P40884  (cytoplasm)
   Genes: IMA5 [YJL216C]

2815. draw_prot_P40970
   63.1103 prot_pool => holo_prot_P40970  (cytoplasm)
   Genes: LCB2 [YDR062W]

2816. draw_prot_P40975
   4.848 prot_pool => holo_prot_P40975  (cytoplasm)
   Genes: PMP2 [YEL017C-A]

2817. draw_prot_P40988
   62.7913 prot_pool => holo_prot_P40988  (cytoplasm)
   Genes: FET4 [YMR319C]

2818. draw_prot_P40989
   216.988 prot_pool => holo_prot_P40989  (cytoplasm)
   Genes: GSC2 [YGR032W]

2819. draw_prot_P41277
   27.9465 prot_pool => holo_prot_P41277  (cytoplasm)
   Genes: GPP1 [YIL053W]

2820. glycerol-1-phosphate phosphohydrolase (No1) (r_4435No1)
   2.489e-05 holo_prot_P41277 + pmet_r_4435 => glycerol + phosphate  (cytoplasm)
   Genes: GPP1 [YIL053W]

2821. draw_prot_P41338
   41.7282 prot_pool => holo_prot_P41338  (cytoplasm)
   Genes: ERG10 [YPL028W]

2822. draw_prot_P41734
   27.3459 prot_pool => holo_prot_P41734  (cytoplasm)
   Genes: IAH1 [YOR126C]

2823. draw_prot_P41735
   26.0594 prot_pool => holo_prot_P41735  (cytoplasm)
   Genes: CAT5 [YOR125C]

2824. holo_prot_P41735 translocation
   8.72 ATP [mitochondrion] + 8.72 H2O [mitochondrion] + 0.9 PMF [mitochondrial intermembrane space] + holo_prot_P41735 [cytoplasm] + 0.0047081 holo_prot_P40051 [mitochondrion] + 0.0047081 holo_prot_P10507 [mitochondrion] + 0.0047081 holo_prot_P11914 [mitochondrion] + 0.0119136 holo_prot_P0CS90 [mitochondrion] + 0.0238272 holo_prot_P38523 [mitochondrion] + 0.0119136 holo_prot_P42949 [mitochondrion] + 0.0119136 holo_prot_Q01852 [mitochondrion] + 0.0119136 holo_prot_Q07914 [mitochondrion] + 0.0119136 holo_prot_P32897 [mitochondrial membrane] + 0.0119136 holo_prot_P39515 [mitochondrial membrane] + 0.0119136 holo_prot_P53220 [mitochondrial membrane] + 0.0119136 holo_prot_Q02776 [mitochondrial membrane] + 0.00497222 holo_prot_P07213 [mitochondrial outer membrane] + 0.00994444 holo_prot_P23644 [mitochondrial outer membrane] + 0.00994444 holo_prot_P33448 [mitochondrial outer membrane] + 0.00497222 holo_prot_P35180 [mitochondrial outer membrane] + 0.00994444 holo_prot_P49334 [mitochondrial outer membrane] + 0.00994444 holo_prot_P53507 [mitochondrial outer membrane] + 0.00994444 holo_prot_P80967 [mitochondrial outer membrane] => 8.72 ADP [mitochondrion] + 8.72 H+ [mitochondrion] + 8.72 phosphate [mitochondrion] + 0.9 PMF [mitochondrion] + prot_presequence [mitochondrion] + holo_prot_P41735 [mitochondrion]
   Genes: TOM5 [YPR133W-A] and TOM6 [YOR045W] and TOM7 [YNL070W] and TOM20 [YGR082W] and TOM22 [YNL131W] and TOM40 [YMR203W] and TOM70 [YNL121C] and TIM17 [YJL143W] and TIM21 [YGR033C] and TIM23 [YNR017W] and TIM50 [YPL063W] and TIM44 [YIL022W] and PAM16 [YJL104W] and PAM18 [YLR008C] and SSC1 [YJR045C] and MGE1 [YOR232W] and MAS1 [YLR163C] and MAS2 [YHR024C] and ICP55 [YER078C] and CAT5 [YOR125C]

2825. draw_prot_P41807
   54.4152 prot_pool => holo_prot_P41807  (cytoplasm)
   Genes: VMA13 [YPR036W]

2826. draw_prot_P41835
   58.0581 prot_pool => holo_prot_P41835  (cytoplasm)
   Genes: THI6 [YPL214C]

2827. draw_prot_P41903
   40.2593 prot_pool => holo_prot_P41903  (cytoplasm)
   Genes: TES1 [YJR019C]

2828. draw_prot_P41911
   49.4211 prot_pool => holo_prot_P41911  (cytoplasm)
   Genes: GPD2 [YOL059W]

2829. holo_prot_P41911 translocation
   16.6 ATP [mitochondrion] + 16.6 H2O [mitochondrion] + 3.6 PMF [mitochondrial intermembrane space] + holo_prot_P41911 [cytoplasm] + 0.0047081 holo_prot_P10507 [mitochondrion] + 0.0047081 holo_prot_P11914 [mitochondrion] + 0.0119136 holo_prot_P0CS90 [mitochondrion] + 0.0238272 holo_prot_P38523 [mitochondrion] + 0.0119136 holo_prot_P42949 [mitochondrion] + 0.0119136 holo_prot_Q01852 [mitochondrion] + 0.0119136 holo_prot_Q07914 [mitochondrion] + 0.0119136 holo_prot_P32897 [mitochondrial membrane] + 0.0119136 holo_prot_P39515 [mitochondrial membrane] + 0.0119136 holo_prot_P53220 [mitochondrial membrane] + 0.0119136 holo_prot_Q02776 [mitochondrial membrane] + 0.00497222 holo_prot_P07213 [mitochondrial outer membrane] + 0.00994444 holo_prot_P23644 [mitochondrial outer membrane] + 0.00994444 holo_prot_P33448 [mitochondrial outer membrane] + 0.00497222 holo_prot_P35180 [mitochondrial outer membrane] + 0.00994444 holo_prot_P49334 [mitochondrial outer membrane] + 0.00994444 holo_prot_P53507 [mitochondrial outer membrane] + 0.00994444 holo_prot_P80967 [mitochondrial outer membrane] => 16.6 ADP [mitochondrion] + 16.6 H+ [mitochondrion] + 16.6 phosphate [mitochondrion] + 3.6 PMF [mitochondrion] + prot_presequence [mitochondrion] + holo_prot_P41911 [mitochondrion]
   Genes: TOM5 [YPR133W-A] and TOM6 [YOR045W] and TOM7 [YNL070W] and TOM20 [YGR082W] and TOM22 [YNL131W] and TOM40 [YMR203W] and TOM70 [YNL121C] and TIM17 [YJL143W] and TIM21 [YGR033C] and TIM23 [YNR017W] and TIM50 [YPL063W] and TIM44 [YIL022W] and PAM16 [YJL104W] and PAM18 [YLR008C] and SSC1 [YJR045C] and MGE1 [YOR232W] and MAS1 [YLR163C] and MAS2 [YHR024C] and GPD2 [YOL059W]

2830. draw_prot_P41921
   53.4402 prot_pool => holo_prot_P41921  (cytoplasm)
   Genes: GLR1 [YPL091W]

2831. holo_prot_P41921 translocation
   18.68 ATP [mitochondrion] + 18.68 H2O [mitochondrion] + 0.9 PMF [mitochondrial intermembrane space] + holo_prot_P41921 [cytoplasm] + 0.0047081 holo_prot_P10507 [mitochondrion] + 0.0047081 holo_prot_P11914 [mitochondrion] + 0.0119136 holo_prot_P0CS90 [mitochondrion] + 0.0238272 holo_prot_P38523 [mitochondrion] + 0.0119136 holo_prot_P42949 [mitochondrion] + 0.0119136 holo_prot_Q01852 [mitochondrion] + 0.0119136 holo_prot_Q07914 [mitochondrion] + 0.0119136 holo_prot_P32897 [mitochondrial membrane] + 0.0119136 holo_prot_P39515 [mitochondrial membrane] + 0.0119136 holo_prot_P53220 [mitochondrial membrane] + 0.0119136 holo_prot_Q02776 [mitochondrial membrane] + 0.00497222 holo_prot_P07213 [mitochondrial outer membrane] + 0.00994444 holo_prot_P23644 [mitochondrial outer membrane] + 0.00994444 holo_prot_P33448 [mitochondrial outer membrane] + 0.00497222 holo_prot_P35180 [mitochondrial outer membrane] + 0.00994444 holo_prot_P49334 [mitochondrial outer membrane] + 0.00994444 holo_prot_P53507 [mitochondrial outer membrane] + 0.00994444 holo_prot_P80967 [mitochondrial outer membrane] => 18.68 ADP [mitochondrion] + 18.68 H+ [mitochondrion] + 18.68 phosphate [mitochondrion] + 0.9 PMF [mitochondrion] + prot_presequence [mitochondrion] + holo_prot_P41921 [mitochondrion]
   Genes: TOM5 [YPR133W-A] and TOM6 [YOR045W] and TOM7 [YNL070W] and TOM20 [YGR082W] and TOM22 [YNL131W] and TOM40 [YMR203W] and TOM70 [YNL121C] and TIM17 [YJL143W] and TIM21 [YGR033C] and TIM23 [YNR017W] and TIM50 [YPL063W] and TIM44 [YIL022W] and PAM16 [YJL104W] and PAM18 [YLR008C] and SSC1 [YJR045C] and MGE1 [YOR232W] and MAS1 [YLR163C] and MAS2 [YHR024C] and GLR1 [YPL091W]

2832. draw_prot_P41939
   46.5617 prot_pool => holo_prot_P41939  (cytoplasm)
   Genes: IDP2 [YLR174W]

2833. draw_prot_P41940
   39.5654 prot_pool => holo_prot_P41940  (cytoplasm)
   Genes: PSA1 [YDL055C]

2834. draw_prot_P42222
   47.3122 prot_pool => holo_prot_P42222  (cytoplasm)
   Genes: ERR3 [YMR323W]

2835. draw_prot_P42826
   68.3202 prot_pool => holo_prot_P42826  (cytoplasm)
   Genes: XKS1 [YGR194C]

2836. draw_prot_P42837
   101.745 prot_pool => holo_prot_P42837  (cytoplasm)
   Genes: FIG4 [YNL325C]

2837. PI 3,5-P2 phosphatase (1-16:0, 2-16:1), vacuolar membrane (No1) (r_3216No1)
   H2O [vacuolar membrane] + 1-phosphatidyl-1D-myo-inositol 3,5-bisphosphate (1-16:0, 2-16:1) [vacuolar membrane] + 3.3347e-07 holo_prot_P42837 [cytoplasm] + 3.3347e-07 holo_prot_Q06708 [cytoplasm] => phosphate [vacuolar membrane] + 1-phosphatidyl-1D-myo-inositol 3-phosphate (1-16:0, 2-16:1) [vacuolar membrane]
   Genes: VAC14 [YLR386W] and FIG4 [YNL325C]

2838. 1-phosphatidyl-1D-myo-inositol 3-phosphate (1-16:0, 2-16:1) transport, vacuolar membrane-ER membrane (r_3861)
   1-phosphatidyl-1D-myo-inositol 3-phosphate (1-16:0, 2-16:1) [vacuolar membrane] => 1-phosphatidyl-1D-myo-inositol 3-phosphate (1-16:0, 2-16:1) [endoplasmic reticulum membrane]

2839. 1-phosphatidyl-1D-myo-inositol 3-phosphate (1-16:0, 2-16:1) transport, vacuolar membrane-ER membrane (reversible) (r_3861_REV)
   1-phosphatidyl-1D-myo-inositol 3-phosphate (1-16:0, 2-16:1) [endoplasmic reticulum membrane] => 1-phosphatidyl-1D-myo-inositol 3-phosphate (1-16:0, 2-16:1) [vacuolar membrane]

2840. 1-phosphatidyl-1D-myo-inositol 3-phosphate (1-16:0, 2-16:1) transport, vacuolar membrane-Golgi membrane (r_3941)
   1-phosphatidyl-1D-myo-inositol 3-phosphate (1-16:0, 2-16:1) [vacuolar membrane] => 1-phosphatidyl-1D-myo-inositol 3-phosphate (1-16:0, 2-16:1) [Golgi membrane]

2841. 1-phosphatidyl-1D-myo-inositol 3-phosphate (1-16:0, 2-16:1) transport, vacuolar membrane-Golgi membrane (reversible) (r_3941_REV)
   1-phosphatidyl-1D-myo-inositol 3-phosphate (1-16:0, 2-16:1) [Golgi membrane] => 1-phosphatidyl-1D-myo-inositol 3-phosphate (1-16:0, 2-16:1) [vacuolar membrane]

2842. PI 3,5-P2 phosphatase (1-16:1, 2-16:1), vacuolar membrane (No1) (r_3217No1)
   H2O [vacuolar membrane] + 1-phosphatidyl-1D-myo-inositol 3,5-bisphosphate (1-16:1, 2-16:1) [vacuolar membrane] + 3.3347e-07 holo_prot_P42837 [cytoplasm] + 3.3347e-07 holo_prot_Q06708 [cytoplasm] => phosphate [vacuolar membrane] + 1-phosphatidyl-1D-myo-inositol 3-phosphate (1-16:1, 2-16:1) [vacuolar membrane]
   Genes: VAC14 [YLR386W] and FIG4 [YNL325C]

2843. 1-phosphatidyl-1D-myo-inositol 3-phosphate (1-16:1, 2-16:1) transport, vacuolar membrane-ER membrane (r_3862)
   1-phosphatidyl-1D-myo-inositol 3-phosphate (1-16:1, 2-16:1) [vacuolar membrane] => 1-phosphatidyl-1D-myo-inositol 3-phosphate (1-16:1, 2-16:1) [endoplasmic reticulum membrane]

2844. 1-phosphatidyl-1D-myo-inositol 3-phosphate (1-16:1, 2-16:1) transport, vacuolar membrane-ER membrane (reversible) (r_3862_REV)
   1-phosphatidyl-1D-myo-inositol 3-phosphate (1-16:1, 2-16:1) [endoplasmic reticulum membrane] => 1-phosphatidyl-1D-myo-inositol 3-phosphate (1-16:1, 2-16:1) [vacuolar membrane]

2845. 1-phosphatidyl-1D-myo-inositol 3-phosphate (1-16:1, 2-16:1) transport, vacuolar membrane-Golgi membrane (r_3942)
   1-phosphatidyl-1D-myo-inositol 3-phosphate (1-16:1, 2-16:1) [vacuolar membrane] => 1-phosphatidyl-1D-myo-inositol 3-phosphate (1-16:1, 2-16:1) [Golgi membrane]

2846. 1-phosphatidyl-1D-myo-inositol 3-phosphate (1-16:1, 2-16:1) transport, vacuolar membrane-Golgi membrane (reversible) (r_3942_REV)
   1-phosphatidyl-1D-myo-inositol 3-phosphate (1-16:1, 2-16:1) [Golgi membrane] => 1-phosphatidyl-1D-myo-inositol 3-phosphate (1-16:1, 2-16:1) [vacuolar membrane]

2847. PI 3,5-P2 phosphatase (1-18:0, 2-16:1), vacuolar membrane (No1) (r_3218No1)
   H2O [vacuolar membrane] + 1-phosphatidyl-1D-myo-inositol 3,5-bisphosphate (1-18:0, 2-16:1) [vacuolar membrane] + 3.3347e-07 holo_prot_P42837 [cytoplasm] + 3.3347e-07 holo_prot_Q06708 [cytoplasm] => phosphate [vacuolar membrane] + 1-phosphatidyl-1D-myo-inositol 3-phosphate (1-18:0, 2-16:1) [vacuolar membrane]
   Genes: VAC14 [YLR386W] and FIG4 [YNL325C]

2848. 1-phosphatidyl-1D-myo-inositol 3-phosphate (1-18:0, 2-16:1) transport, vacuolar membrane-ER membrane (r_3863)
   1-phosphatidyl-1D-myo-inositol 3-phosphate (1-18:0, 2-16:1) [vacuolar membrane] => 1-phosphatidyl-1D-myo-inositol 3-phosphate (1-18:0, 2-16:1) [endoplasmic reticulum membrane]

2849. 1-phosphatidyl-1D-myo-inositol 3-phosphate (1-18:0, 2-16:1) transport, vacuolar membrane-ER membrane (reversible) (r_3863_REV)
   1-phosphatidyl-1D-myo-inositol 3-phosphate (1-18:0, 2-16:1) [endoplasmic reticulum membrane] => 1-phosphatidyl-1D-myo-inositol 3-phosphate (1-18:0, 2-16:1) [vacuolar membrane]

2850. 1-phosphatidyl-1D-myo-inositol 3-phosphate (1-18:0, 2-16:1) transport, vacuolar membrane-Golgi membrane (r_3943)
   1-phosphatidyl-1D-myo-inositol 3-phosphate (1-18:0, 2-16:1) [vacuolar membrane] => 1-phosphatidyl-1D-myo-inositol 3-phosphate (1-18:0, 2-16:1) [Golgi membrane]

2851. 1-phosphatidyl-1D-myo-inositol 3-phosphate (1-18:0, 2-16:1) transport, vacuolar membrane-Golgi membrane (reversible) (r_3943_REV)
   1-phosphatidyl-1D-myo-inositol 3-phosphate (1-18:0, 2-16:1) [Golgi membrane] => 1-phosphatidyl-1D-myo-inositol 3-phosphate (1-18:0, 2-16:1) [vacuolar membrane]

2852. PI 3,5-P2 phosphatase (1-18:1, 2-16:1), vacuolar membrane (No1) (r_3219No1)
   H2O [vacuolar membrane] + 1-phosphatidyl-1D-myo-inositol 3,5-bisphosphate (1-18:1, 2-16:1) [vacuolar membrane] + 3.3347e-07 holo_prot_P42837 [cytoplasm] + 3.3347e-07 holo_prot_Q06708 [cytoplasm] => phosphate [vacuolar membrane] + 1-phosphatidyl-1D-myo-inositol 3-phosphate (1-18:1, 2-16:1) [vacuolar membrane]
   Genes: VAC14 [YLR386W] and FIG4 [YNL325C]

2853. 1-phosphatidyl-1D-myo-inositol 3-phosphate (1-18:1, 2-16:1) transport, vacuolar membrane-ER membrane (r_3864)
   1-phosphatidyl-1D-myo-inositol 3-phosphate (1-18:1, 2-16:1) [vacuolar membrane] => 1-phosphatidyl-1D-myo-inositol 3-phosphate (1-18:1, 2-16:1) [endoplasmic reticulum membrane]

2854. 1-phosphatidyl-1D-myo-inositol 3-phosphate (1-18:1, 2-16:1) transport, vacuolar membrane-ER membrane (reversible) (r_3864_REV)
   1-phosphatidyl-1D-myo-inositol 3-phosphate (1-18:1, 2-16:1) [endoplasmic reticulum membrane] => 1-phosphatidyl-1D-myo-inositol 3-phosphate (1-18:1, 2-16:1) [vacuolar membrane]

2855. 1-phosphatidyl-1D-myo-inositol 3-phosphate (1-18:1, 2-16:1) transport, vacuolar membrane-Golgi membrane (r_3944)
   1-phosphatidyl-1D-myo-inositol 3-phosphate (1-18:1, 2-16:1) [vacuolar membrane] => 1-phosphatidyl-1D-myo-inositol 3-phosphate (1-18:1, 2-16:1) [Golgi membrane]

2856. 1-phosphatidyl-1D-myo-inositol 3-phosphate (1-18:1, 2-16:1) transport, vacuolar membrane-Golgi membrane (reversible) (r_3944_REV)
   1-phosphatidyl-1D-myo-inositol 3-phosphate (1-18:1, 2-16:1) [Golgi membrane] => 1-phosphatidyl-1D-myo-inositol 3-phosphate (1-18:1, 2-16:1) [vacuolar membrane]